Organism: Ananas comosus
Source: MapMan bin assignment (PLAZA 5.0)

Genes assigned to this bin (3):
- LOC109720881 (uncharacterized LOC109720881)
- Aco020124
- Aco004511

MapMan bin: Multi-process regulation > TOR (Target Of Rapamycin) signalling > TOR kinase substrates > S6K-dependent protein translation regulator (MRF)
Identifier: 27.10.2.2
Parent bin: Multi-process regulation > TOR (Target Of Rapamycin) signalling > TOR kinase substrates
